Pyruvate Metabolism in Saccharomyces cerevisiae S288C
Subsystem of iAZ900 (YeastsModels), a genome-scale metabolic model of Saccharomyces cerevisiae S288C. It holds 18 reactions and 21 genes.

1. acetyl CoA synthetase, EC 6.2.1.1
   Acetate + ATP + CoA -> Acetyl CoA + AMP + Diphosphate  (peroxisome)
   Genes: ACS1 [YAL054C]

2. alcohol dehydrogenase reverse rxn acetaldehyde ethanol mitochondrial, EC 1.1.1.1
   Acetaldehyde + H + Nicotinamide adenine dinucleotide reduced -> Ethanol + NAD+  (mitochondria)
   Genes: ADH3 [YMR083W]

3. aldehyde dehydrogenase acetylaldehyde NAD mitochondrial, EC 1.2.1.3
   Acetaldehyde + H2O + NAD+ -> Acetate + 2 H + Nicotinamide adenine dinucleotide reduced  (mitochondria)
   Genes: ALD4 [YOR374W]

4. acetyl CoA synthetase, EC 6.2.1.1
   Acetate + ATP + CoA -> Acetyl CoA + AMP + Diphosphate  (mitochondria)
   Genes: ACS1 [YAL054C]

5. acetyl CoA hydrolase mitochondrial irreversible, EC 3.1.2.1
   Acetyl CoA + H2O -> Acetate + CoA + H  (mitochondria)
   Genes: ACH1 [YBL015W]

6. homocitrate synthase, EC 4.1.3.21
   Acetyl CoA + 2 Oxoglutarate + H2O -> CoA + H + 2 Hydroxybutane 1 2 4 tricarboxylate  (mitochondria)

7. aldehyde dehydrogenase acetylaldehyde NADP mitochondrial, EC 1.2.1.4
   Acetaldehyde + H2O + NADP+ -> Acetate + 2 H + Nicotinamide adenine dinucleotide phosphate reduced  (mitochondria)
   Genes: ALD5 [YER073W] or ALD4 [YOR374W]

8. D lactate dehydrogenase mitochondrial, EC 1.1.2.4
   2 Ferricytochrome c + D Lactate -> 2 Ferrocytochrome c + Pyruvate  (mitochondria)
   Genes: (CYC1 [YJR048W] and DLD2 [YDL178W]) or (CYC7 [YEL039C] and DLD2 [YDL178W])

9. formaldehyde dehydrogenase, EC 1.2.1.1
   Formaldehyde + Reduced glutathione + NAD+ <-> S Formylglutathione + H + Nicotinamide adenine dinucleotide reduced  (cytosol)
   Genes: SFA1 [YDL168W]

10. homocitrate synthase, EC 4.1.3.21
   Acetyl CoA + 2 Oxoglutarate + H2O -> CoA + H + 2 Hydroxybutane 1 2 4 tricarboxylate  (nucleus)
   Genes: LYS21 [YDL131W] or LYS20 [YDL182W]

11. L Lactate dehydrogenase cytosolicmitochondrial, EC 1.1.2.3
   L Lactate [cytosol] + 2 Ferricytochrome c [mitochondria] -> Pyruvate [cytosol] + 2 Ferrocytochrome c [mitochondria]
   Genes: (CYB2 [YML054C] and CYC7 [YEL039C]) or (CYB2 [YML054C] and CYC1 [YJR048W])

12. pyruvate decarboxylase, EC 4.1.1.1
   H + Pyruvate -> Acetaldehyde + CO2  (cytosol)
   Genes: PDC6 [YGR087C] or PDC5 [YLR134W] or PDC1 [YLR044C]

13. alcohol dehydrogenase reverse rxn acetaldehyde ethanol, EC 1.1.1.1
   Acetaldehyde + H + Nicotinamide adenine dinucleotide reduced -> Ethanol + NAD+  (cytosol)
   Genes: ADH1 [YOL086C] or ADH4 [YGL256W] or ADH5 [YBR145W]

14. alcohol dehydrogenase forward rxn ethanol acetaldehyde, EC 1.1.1.1
   Ethanol + NAD+ -> Acetaldehyde + H + Nicotinamide adenine dinucleotide reduced  (cytosol)
   Genes: ADH2 [YMR303C]

15. alcohol dehydrogenase ethanol, EC 1.1.1.1
   Ethanol + NAD+ <-> Acetaldehyde + H + Nicotinamide adenine dinucleotide reduced  (cytosol)
   Genes: SFA1 [YDL168W]

16. aldehyde dehydrogenase acetaldehyde NADP, EC 1.2.1.4
   Acetaldehyde + H2O + NADP+ -> Acetate + 2 H + Nicotinamide adenine dinucleotide phosphate reduced  (cytosol)
   Genes: ALD6 [YPL061W]

17. acetyl CoA synthetase, EC 6.2.1.1
   Acetate + ATP + CoA -> Acetyl CoA + AMP + Diphosphate  (cytosol)
   Genes: ACS2 [YLR153C]

18. pyruvate decarboxylase acetoin forming, EC 4.1.1.1
   Acetaldehyde + H + Pyruvate -> R Acetoin + CO2  (cytosol)
   Genes: PDC1 [YLR044C] or PDC6 [YGR087C] or PDC5 [YLR134W]

Genes: ACH1, ACS2, ACS1, ADH2, ADH1, ADH4, ADH5, ADH3, SFA1, ALD4, ALD6, ALD5, CYC1, DLD2, CYC7, LYS21, LYS20, CYB2, PDC6, PDC5, PDC1